Protein lipoylation via endogenous pathway in Guillardia theta

Class: Protein modification. Proteins placed by automatic annotation (unreviewed entries).

Other members. Genes: lplA (Q15GD7)
